MapMan bin: Protein modification > lipidation > glycophosphatidylinositol (GPI) anchor addition > GPI transamidase complex
Species: Actinidia chinensis
Database: MapMan bin assignment (PLAZA 5.0)
Identifier: 18.3.4.2
Parent bin: Protein modification > lipidation > glycophosphatidylinositol (GPI) anchor addition
Child terms with annotated genes: Protein modification > lipidation > glycophosphatidylinositol (GPI) anchor addition > GPI transamidase complex > component PIG-K (2); Protein modification > lipidation > glycophosphatidylinositol (GPI) anchor addition > GPI transamidase complex > component PIG-S (2); Protein modification > lipidation > glycophosphatidylinositol (GPI) anchor addition > GPI transamidase complex > component PIG-T (2); Protein modification > lipidation > glycophosphatidylinositol (GPI) anchor addition > GPI transamidase complex > component PIG-U (2); Protein modification > lipidation > glycophosphatidylinositol (GPI) anchor addition > GPI transamidase complex > component GAA1 (2)

Protein modification > lipidation > glycophosphatidylinositol (GPI) anchor addition > GPI transamidase complex > component PIG-K (2):
Actinidia12823, Actinidia11184

Protein modification > lipidation > glycophosphatidylinositol (GPI) anchor addition > GPI transamidase complex > component PIG-S (2):
- Actinidia09473
- Actinidia23714

Protein modification > lipidation > glycophosphatidylinositol (GPI) anchor addition > GPI transamidase complex > component PIG-T (2):
Actinidia31469, Actinidia30063

Protein modification > lipidation > glycophosphatidylinositol (GPI) anchor addition > GPI transamidase complex > component PIG-U (2):
Actinidia27405 Actinidia05225

Protein modification > lipidation > glycophosphatidylinositol (GPI) anchor addition > GPI transamidase complex > component GAA1 (2):
- Actinidia35772
- Actinidia16943
